Complex: Predicted complex ENDOV-SEPHS2
Organism: Homo sapiens
Complex Portal accession: CPX-11074

Components:
ENDOV (Endonuclease V, UniProt Q8N8Q3)
SEPHS2 (Selenide, water dikinase 2, UniProt Q99611)

hu.MAP: huMAP3_12314.1
Evidence: machine learning method evidence used in automatic assertion (ECO:0008004)